# Bile secretion - Piliocolobus tephrosceles (Ugandan red Colobus)
KEGG pathway pteh04976
Organism: Piliocolobus tephrosceles (Ugandan red Colobus) (Eukaryotes > Animals > Mammals > Primates)
Derived from the reference map by orthology, which does not show that the pathway is active here.
Class: Organismal Systems > Digestive system

Interactions and regulation (reference wiring, genes placed by orthology)
  Cholic acid/Chenodeoxycholate/Taurocholate binds NR1H4.
  NR1H4 binds 111523996 [RXRA]/111534772 [RXRA].
  NR1H4 induces expression of NR0B2, ABCB11 and ABCC2.
  NR0B2 represses expression of CYP7A1, SLCO1A2 group (SLCO1A2, SLCO1B1, SLCO1B3, SLCO1B7) and SLC10A1.
  NR1H4 induces expression of ABCB4 and the complex of SLC51A + SLC51B.
  SCT activates SCTR.
  SCTR activates GNAS/111555638 [GNAS].
  GNAS/111555638 [GNAS] activates ADCY2 group (ADCY2, ADCY3, ADCY4, ADCY5, ADCY6, ADCY7, ADCY8, ADCY9).
  ADCY2 group activates 3',5'-Cyclic AMP.
  3',5'-Cyclic AMP activates PRKACA/PRKACB/PRKACG.
  PRKACA/PRKACB/PRKACG activates CFTR.

Genes
  HMGCR (111539937): 3-hydroxy-3-methylglutaryl-Coenzyme A reductase [K00021; EC 1.1.1.34]
  CYP7A1 (111549283): cytochrome P450 7A1 [K00489; EC 1.14.14.23]
  BAAT (111536312): bile acid-CoA:amino acid N-acyltransferase [K00659; EC 2.3.1.65, 3.1.2.27, 3.1.2.2]
  111523766: UDP-glucuronosyltransferase 1-8-like [K00699; EC 2.4.1.17]
  111528188: UDP-glucuronosyltransferase 1-6 [K00699; EC 2.4.1.17]
  111528189: UDP-glucuronosyltransferase 1-7 [K00699; EC 2.4.1.17]
  111529608: LOW QUALITY PROTEIN: UDP-glucuronosyltransferase 2B23 [K00699; EC 2.4.1.17]
  111529609: UDP-glucuronosyltransferase 2B33-like isoform X1 [K00699; EC 2.4.1.17]
  UGT2A3 (111529611): UDP-glucuronosyltransferase 2A3 [K00699; EC 2.4.1.17]
  UGT2B4 (111529612): UDP-glucuronosyltransferase 2B4 isoform X1 [K00699; EC 2.4.1.17]
  111529615: UDP-glucuronosyltransferase 2A1 [K00699; EC 2.4.1.17]
  111529733: UDP-glucuronosyltransferase 1-9-like [K00699; EC 2.4.1.17]
  111535247: UDP-glucuronosyltransferase 2B9 isoform X1 [K00699; EC 2.4.1.17]
  111553768: UDP-glucuronosyltransferase 1-3 isoform X1 [K00699; EC 2.4.1.17]
  111555797: UDP-glucuronosyltransferase 2B20 isoform X1 [K00699; EC 2.4.1.17]
  111555799: UDP-glucuronosyltransferase 2B18 isoform X2 [K00699; EC 2.4.1.17]
  113223553: UDP-glucuronosyltransferase 1-6 [K00699; EC 2.4.1.17]
  113223554: UDP-glucuronosyltransferase 1-6 [K00699; EC 2.4.1.17]
  113223555: UDP-glucuronosyltransferase 1-7 [K00699; EC 2.4.1.17]
  116418968: LOW QUALITY PROTEIN: UDP-glucuronosyltransferase 1-7-like [K00699; EC 2.4.1.17]
  EPHX1 (111537082): epoxide hydrolase 1 [K01253; EC 3.3.2.9]
  FXYD2 (111540193): sodium/potassium-transporting ATPase subunit gamma [K01538]
  ATP1A3 (111530437): sodium/potassium-transporting ATPase subunit alpha-3 isoform X1 [K01539; EC 7.2.2.13]
  ATP1A2 (111543868): sodium/potassium-transporting ATPase subunit alpha-2 isoform X1 [K01539; EC 7.2.2.13]
  111543869: sodium/potassium-transporting ATPase subunit alpha-4 [K01539; EC 7.2.2.13]
  ATP1A1 (111549608): sodium/potassium-transporting ATPase subunit alpha-1 isoform X1 [K01539; EC 7.2.2.13]
  ATP1B3 (111526417): sodium\/potassium-transporting ATPase subunit beta-3 [K01540]
  ATP1B2 (111527101): sodium\/potassium-transporting ATPase subunit beta-2 [K01540]
  ATP1B4 (111535914): protein ATP1B4 isoform X1 [K01540]
  ATP1B1 (111539314): sodium\/potassium-transporting ATPase subunit beta-1 [K01540]
  111549303: sodium\/potassium-transporting ATPase subunit beta-3 [K01540]
  SLCO1A2 (111540645): solute carrier organic anion transporter family, member 1A [K03460]
  PRKACA (111523821): LOW QUALITY PROTEIN: cAMP-dependent protein kinase catalytic subunit alpha [K04345; EC 2.7.11.11]
  PRKACB (111540404): cAMP-dependent protein kinase catalytic subunit beta isoform X1 [K04345; EC 2.7.11.11]
  PRKACG (111543418): cAMP-dependent protein kinase catalytic subunit gamma isoform X1 [K04345; EC 2.7.11.11]
  SCTR (111521679): secretin receptor [K04588]
  GNAS (111555637): guanine nucleotide-binding protein G(s) subunit alpha isoform X6 [K04632]
  111555638: neuroendocrine secretory protein 55 [K04632]
  KCNN2 (111527783): small conductance calcium-activated potassium channel protein 2 [K04943]
  CFTR (111553406): cystic fibrosis transmembrane conductance regulator [K05031; EC 5.6.1.6]
  SLCO1B1 (111540569): solute carrier organic anion transporter family, member 1B [K05043]
  SLCO1B3 (111552081): solute carrier organic anion transporter family, member 1B [K05043]
  SLCO1B7 (111552082): solute carrier organic anion transporter family, member 1B [K05043]
  SCT (111520582): secretin [K05263]
  ABCB1 (111552430): ATP-dependent translocase ABCB1 isoform X1 [K05658; EC 7.6.2.2]
  ABCB4 (111552468): phosphatidylcholine translocator ABCB4 [K05659; EC 7.6.2.2]
  ABCB11 (111524523): bile salt export pump [K05664]
  ABCC2 (111538791): ATP-binding cassette, subfamily C (CFTR/MRP), member 2 [K05666]
  ABCC3 (111537581): ATP-binding cassette, subfamily C (CFTR/MRP), member 3 [K05667]
  ABCC4 (111546618): ATP-binding cassette, subfamily C (CFTR/MRP), member 4 [K05673]
  113219596: ATP-binding cassette, subfamily C (CFTR/MRP), member 4 [K05673]
  ABCG2 (111530862): broad substrate specificity ATP-binding cassette transporter ABCG2 isoform X1 [K05681]
  ABCG5 (111528866): ATP-binding cassette, subfamily G (WHITE), member 5 (sterolin 1) [K05683]
  ABCG8 (111528870): ATP-binding cassette, subfamily G (WHITE), member 8 (sterolin 2) [K05684]
  SLC9A1 (111547635): solute carrier family 9 (sodium/hydrogen exchanger), member 1 [K05742]
  SLC2A1 (111548717): solute carrier family 2, facilitated glucose transporter member 1 [K07299]
  ADCY2 (111546755): adenylate cyclase type 2 [K08042; EC 4.6.1.1]
  ADCY3 (111554419): adenylate cyclase type 3 isoform X1 [K08043; EC 4.6.1.1]
  ADCY4 (111552878): adenylate cyclase type 4 isoform X1 [K08044; EC 4.6.1.1]
  ADCY5 (111544335): adenylate cyclase type 5 [K08045; EC 4.6.1.1]
  ADCY6 (111542054): adenylate cyclase type 6 isoform X1 [K08046; EC 4.6.1.1]
  ADCY7 (111541238): adenylate cyclase type 7 isoform X1 [K08047; EC 4.6.1.1]
  ADCY8 (111549769): adenylate cyclase type 8 isoform X1 [K08048; EC 4.6.1.1]
  ADCY9 (111551667): adenylate cyclase type 9 isoform X1 [K08049; EC 4.6.1.1]
  SLC22A1 (111547274): MFS transporter, OCT family, solute carrier family 22 (organic cation transporter), member 1 [K08198]
  SLC22A7 (111543185): MFS transporter, OCT family, solute carrier family 22 (organic anion transporter), member 7 [K08204]
  SLC22A8 (111522353): MFS transporter, OCT family, solute carrier family 22 (organic anion transporter), member 8 [K08205]
  111523996: photoreceptor-specific nuclear receptor-like [K08524]
  111534772: retinoic acid receptor RXR-alpha [K08524]
  NR1H4 (111539368): bile acid receptor isoform X1 [K08537]
  NR0B2 (111547773): nuclear receptor subfamily 0 group B member 2 [K08563]
  SLC27A5 (111530345): bile acyl-CoA synthetase [K08748; EC 6.2.1.7]
  AQP1 (111522203): aquaporin-1 [K09864]
  AQP4 (111539751): aquaporin-4 [K09866]
  AQP8 (111526901): aquaporin-8 [K09869]
  AQP9 (111553681): aquaporin-9 [K09877]
  SULT2A1 (111520101): bile salt sulfotransferase [K11822; EC 2.8.2.14]
  SLC9A3 (111527981): solute carrier family 9 (sodium/hydrogen exchanger), member 3 [K12040]
  LDLR (111527714): low-density lipoprotein receptor [K12473]
  SLC4A4 (111524930): solute carrier family 4 (sodium bicarbonate cotransporter), member 4 [K13575]
  SLC4A2 (111551517): solute carrier family 4 (anion exchanger), member 2 [K13855]
  SLC4A5 (111523401): electrogenic sodium bicarbonate cotransporter 4 [K13857]
  SCARB1 (111552064): scavenger receptor class B member 1 isoform X1 [K13885]
  111551216: sodium/glucose cotransporter 1-like [K14158]
  SLC5A1 (113219720): sodium/glucose cotransporter 1 [K14158]
  SLC10A1 (111520225): solute carrier family 10 (sodium/bile acid cotransporter), member 1 [K14341]
  SLC10A2 (111546597): solute carrier family 10 (sodium/bile acid cotransporter), member 2 [K14342]
  NCEH1 (111543474): neutral cholesterol ester hydrolase 1 [K14349; EC 3.1.1.-]
  SLC51A (111544346): organic solute transporter subunit alpha [K14360]
  SLC51B (111548273): organic solute transporter subunit beta [K14361]
  CYP3A4 (111530171): cytochrome P450 3A8 isoform X1 [K17689; EC 1.14.13.32, 1.14.14.55, 1.14.14.56, 1.14.14.57, 1.14.14.73, 1.14.14.-]
  111534893: cytochrome P450 3A4-like [K17689; EC 1.14.13.32, 1.14.14.55, 1.14.14.56, 1.14.14.57, 1.14.14.73, 1.14.14.-]
  CA2 (111553185): carbonic anhydrase 2 isoform X1 [K18245; EC 4.2.1.1]
